Organism: Rhizobium altiplani. Proteins placed by automatic annotation (unreviewed entries).

Sub-pathway: formate from formaldehyde (glutathione route)
Step 1 of 3: S-(hydroxymethyl)glutathione synthase (EC 4.4.1.22). Genes: gfa (AS026_07005, A0A109JLM8)
  S-(hydroxymethyl)glutathione = glutathione + formaldehyde [RHEA:22488]

Pathway: formaldehyde degradation (one-carbon metabolism) in Rhizobium altiplani.
